A KEGG organism pathway
Organism: Thermomonas aquatica (Prokaryotes > Bacteria > other Gammaproteobacteria > Thermomonas)
The steps and any description are KEGG's general ones. This genome's genes are matched to them by orthology.

[Reaction sequence 1]
Step 1: D-Fructose 6-phosphate + D-Glyceraldehyde 3-phosphate <=> D-Erythrose 4-phosphate + D-Xylulose 5-phosphate (R01067, EC 2.2.1.1). Catalysed by transketolase: tkt (FHQ07_11160).
Step 2: D-Erythrose 4-phosphate + D-Fructose 6-phosphate <=> Sedoheptulose 7-phosphate + D-Glyceraldehyde 3-phosphate. Sedoheptulose 7-phosphate + D-Glyceraldehyde 3-phosphate <=> D-Erythrose 4-phosphate + D-Fructose 6-phosphate (R08575, EC 2.2.1.2). Catalysed by transaldolase: tal (FHQ07_07945).
Step 3: Sedoheptulose 7-phosphate + D-Glyceraldehyde 3-phosphate <=> D-Ribose 5-phosphate + D-Xylulose 5-phosphate (R01641, EC 2.2.1.1). Catalysed by transketolase: tkt.
Step 4: D-Xylulose 5-phosphate <=> D-Ribulose 5-phosphate. D-Ribulose 5-phosphate <=> D-Xylulose 5-phosphate (R01529, EC 5.1.3.1). Catalysed by ribulose-phosphate 3-epimerase: FHQ07_06735.
Step 5: D-Ribulose 5-phosphate <=> D-Ribose 5-phosphate. D-Ribose 5-phosphate <=> D-Ribulose 5-phosphate (R01056, EC 5.3.1.6). Catalysed by ribose 5-phosphate isomerase A: rpiA (FHQ07_10925).

[Reaction sequence 2]
Step 1: beta-D-Glucose 6-phosphate => D-Glucono-1,5-lactone 6-phosphate. beta-D-Glucose 6-phosphate + NADP+ <=> D-Glucono-1,5-lactone 6-phosphate + NADPH + H+ (R02736, EC 1.1.1.363, 1.1.1.49). Catalysed by glucose-6-phosphate 1-dehydrogenase: zwf (FHQ07_13715).
Step 2: D-Glucono-1,5-lactone 6-phosphate => 6-Phospho-D-gluconate. D-Glucono-1,5-lactone 6-phosphate + H2O <=> 6-Phospho-D-gluconate (R02035, EC 3.1.1.31). Catalysed by 6-phosphogluconolactonase: pgl (FHQ07_13710).
Step 3: 6-Phospho-D-gluconate => 2-Dehydro-3-deoxy-6-phospho-D-gluconate. 6-Phospho-D-gluconate <=> 2-Dehydro-3-deoxy-6-phospho-D-gluconate + H2O (R02036, EC 4.2.1.12). Catalysed by phosphogluconate dehydratase: FHQ07_13705.
Step 4: 2-Dehydro-3-deoxy-6-phospho-D-gluconate <=> D-Glyceraldehyde 3-phosphate + Pyruvate (R05605, EC 4.1.2.14). Catalysed by 2-dehydro-3-deoxyphosphogluconate aldolase / (4S)-4-hydroxy-2-oxoglutarate aldolase: FHQ07_13695.

[Reaction sequence 3 (genes listed for only part of it)]
Step 1: beta-D-Glucose 6-phosphate => D-Glucono-1,5-lactone 6-phosphate. Reaction R02736 (zwf), as in step 1 of reaction sequence 2. Alternatively: beta-D-Glucose 6-phosphate + NAD+ <=> D-Glucono-1,5-lactone 6-phosphate + NADH + H+ (R10907, EC 1.1.1.363). Catalysed by glucose-6-phosphate 1-dehydrogenase: zwf.
Step 2: D-Glucono-1,5-lactone 6-phosphate => 6-Phospho-D-gluconate. Reaction R02035 (pgl), as in step 2 of reaction sequence 2.
Step 3: 6-Phospho-D-gluconate => D-Ribulose 5-phosphate. Reaction R01528 or R10221. No gene is listed for this step.
Step 4: D-Ribulose 5-phosphate <=> D-Xylulose 5-phosphate. Reaction R01529 (FHQ07_06735), as in step 4 of reaction sequence 1.
Step 5: From the product of step 3: D-Ribulose 5-phosphate <=> D-Ribose 5-phosphate. Reaction R01056 (rpiA), as in step 5 of reaction sequence 1.
Step 6: D-Ribose 5-phosphate + D-Xylulose 5-phosphate <=> Sedoheptulose 7-phosphate + D-Glyceraldehyde 3-phosphate. Reaction R01641 (tkt), as in step 3 of reaction sequence 1.
Step 7: Sedoheptulose 7-phosphate + D-Glyceraldehyde 3-phosphate <=> D-Erythrose 4-phosphate + D-Fructose 6-phosphate. Reaction R08575 (tal), as in step 2 of reaction sequence 1.
Step 8: D-Erythrose 4-phosphate + D-Xylulose 5-phosphate <=> D-Fructose 6-phosphate + D-Glyceraldehyde 3-phosphate. Reaction R01067 (tkt), as in step 1 of reaction sequence 1.
Step 9: D-Fructose 6-phosphate <=> alpha-D-Glucose 6-phosphate. alpha-D-Glucose 6-phosphate <=> D-Fructose 6-phosphate (R13199, EC 5.3.1.9). Catalysed by glucose-6-phosphate isomerase: FHQ07_13835.
Step 10: alpha-D-Glucose 6-phosphate <=> beta-D-Glucose 6-phosphate (R02739, EC 5.3.1.9). Catalysed by glucose-6-phosphate isomerase: FHQ07_13835.

[Further reactions]
- D-Fructose 6-phosphate => D-Fructose 1,6-bisphosphate. ATP + D-Fructose 6-phosphate <=> ADP + D-Fructose 1,6-bisphosphate (R00756, EC 2.7.1.11). Catalysed by ATP-dependent phosphofructokinase / diphosphate-dependent phosphofructokinase: FHQ07_10820.
- D-Fructose 1,6-bisphosphate <=> D-Glyceraldehyde 3-phosphate. D-Fructose 1,6-bisphosphate <=> Glycerone phosphate + D-Glyceraldehyde 3-phosphate (R01068, EC 4.1.2.13). Catalysed by fructose-bisphosphate aldolase, class I: FHQ07_11240.
- D-Ribose 5-phosphate <=> 5-Phospho-alpha-D-ribose 1-diphosphate. ATP + D-Ribose 5-phosphate <=> AMP + 5-Phospho-alpha-D-ribose 1-diphosphate (R01049, EC 2.7.6.1). Catalysed by ribose-phosphate pyrophosphokinase: FHQ07_04965.
- D-Fructose 6-phosphate <=> D-Fructose 1,6-bisphosphate. Diphosphate + D-Fructose 6-phosphate <=> Orthophosphate + D-Fructose 1,6-bisphosphate (R00764, EC 2.7.1.90). Catalysed by ATP-dependent phosphofructokinase / diphosphate-dependent phosphofructokinase: FHQ07_10820.
- D-Fructose 1,6-bisphosphate => D-Fructose 6-phosphate. D-Fructose 1,6-bisphosphate + H2O <=> D-Fructose 6-phosphate + Orthophosphate (R00762, EC 3.1.3.11). Catalysed by fructose-1,6-bisphosphatase I: FHQ07_08485.
- alpha-D-Glucose 6-phosphate <=> beta-D-Fructose 6-phosphate (R02740, EC 5.3.1.9). Catalysed by glucose-6-phosphate isomerase: FHQ07_13835.
- D-Ribose <=> D-Ribose 5-phosphate. ATP + D-Ribose <=> ADP + D-Ribose 5-phosphate (R01051, EC 2.7.1.15). Catalysed by ribokinase: FHQ07_11385.
- alpha-D-Ribose 1-phosphate <=> D-Ribose 5-phosphate (R01057, EC 5.4.2.2). Catalysed by phosphomannomutase / phosphoglucomutase: FHQ07_09495.
- Deoxyribose <=> 2-Deoxy-D-ribose 5-phosphate. 2-Deoxy-D-ribose 5-phosphate + ADP <=> Deoxyribose + ATP (R02750, EC 2.7.1.15). Catalysed by ribokinase: FHQ07_11385.

This pathway is Pentose phosphate pathway - Thermomonas aquatica.
KEGG pathway thes00030
Class: Metabolism > Carbohydrate metabolism

[Modules complete in this genome]
- PRPP biosynthesis, ribose-5P => PRPP (M00005)
- Pentose phosphate pathway, non-oxidative phase, fructose-6P => ribose-5P (M00007)
- Entner-Doudoroff pathway, glucose-6P => glyceraldehyde-3P + pyruvate (M00008)
